Pathway: RNA degradation - Janibacter melonis
KEGG pathway jme03018
Organism: Janibacter melonis (Prokaryotes > Bacteria > Actinomycetota > Janibacter)
Projected from a reference pathway through KEGG orthologs, so not all of it need apply to this organism.
Class: Genetic Information Processing > Folding, sorting and degradation

Genes
* EEW87_009375: Rne/Rng family ribonuclease [K08300; EC 3.1.26.12]
* EEW87_003080: phosphopyruvate hydratase [K01689; EC 4.2.1.11]
* EEW87_005275: polyribonucleotide nucleotidyltransferase [K00962; EC 2.7.7.8]
* EEW87_004940: RecQ family ATP-dependent DNA helicase [K03654; EC 5.6.2.4]
* EEW87_010660: transcription termination factor Rho [K03628]
* EEW87_005355: RNase J family beta-CASP ribonuclease [K12574; EC 3.1.-.-]
* dnaK (EEW87_000870): molecular chaperone DnaK [K04043]
* groL (EEW87_003290): chaperonin GroEL [K04077; EC 5.6.1.7]
* groL (EEW87_013195): chaperonin GroEL [K04077; EC 5.6.1.7]
* EEW87_013610: RNA degradosome polyphosphate kinase [K00937; EC 2.7.4.1]
* ppk2 (EEW87_014410): polyphosphate kinase 2 [K22468; EC 2.7.4.34]
* EEW87_015215: CCA tRNA nucleotidyltransferase [K00974; EC 2.7.7.72, 3.1.3.-, 3.1.4.-]
